Pathway: Th17 cell differentiation - Macaca mulatta (rhesus monkey)
KEGG pathway mcc04659
Organism: Macaca mulatta (rhesus monkey) (Eukaryotes > Animals > Mammals > Primates)
Projected from a reference pathway through KEGG orthologs, so not all of it need apply to this organism.
Class: Organismal Systems > Immune system

Interleukin (IL)-17-producing helper T (Th17) cells serve as a subset of CD4+ T cells involved in epithelial cell- and neutrophil mediated immune responses against extracellular microbes and in the pathogenesis of autoimmune diseases. In vivo, Th17 differentiation requires antigen presentation and co-stimulation, and activation of antigen presenting-cells (APCs) to produce TGF-beta, IL-6, IL-1, IL-23 and IL-21. This initial activation results in the activation and up-regulation of STAT3, ROR(gamma)t and other transcriptional factors in CD4+ T cells, which bind to the promoter regions of the IL-17, IL-21 and IL-22 genes and induce IL-17, IL-21 and IL-22. In contrast, the differentiation of Th17 cells and their IL-17 expression are negatively regulated by IL-2, Th2 cytokine IL-4, IL-27 and Th1 cytokine IFN-gamma through STAT5, STAT6 and STAT1 activation, respectively. Retinoid acid and the combination of IL-2 and TGF-beta upregulate Foxp3, which also downregulates cytokines like IL-17 and IL-21. The inhibition of Th17 differentiation may serve as a protective strategy to 'fine-tune' the expression IL-17 so it does not cause excessive inflammation. Thus, balanced differentiation of Th cells is crucial for immunity and host protection.

## Interactions and regulation (reference wiring, genes placed by orthology)
Key: -> activation, -| inhibition, => induced expression, =| repressed expression, --- binding, -+- dissociation, ..> indirect effect, -/- lost interaction, ... state change.
IL1B -> IL1R1/IL1RAP
IL1R1/IL1RAP -> MAPK12 group (MAPK12, MAPK11, MAPK14, MAPK13); MTOR (indirect effect)
MTOR => IRF4; RORC; RORA (indirect effect)
MAPK12 group => IRF4; RORC; RORA (indirect effect)
TGFB1 -> TGFBR1/TGFBR2/114675335 [TGFBR2]
TGFBR1/TGFBR2/114675335 [TGFBR2] -> SMAD2/SMAD3/SMAD4
SMAD2/SMAD3/SMAD4 => RORC; RORA; IL23R/IL12RB1
IL21 -> the complex of JAK1/JAK3/114669853 [JAK3] + IL21R/IL2RG
IL6 -> the complex of JAK1/JAK2 + IL6R/IL6ST
IL23A -> the complex of JAK2 + TYK2 + IL23R/IL12RB1
IL21R/IL2RG -> STAT3
STAT3 => RORC; RORA; HIF1A; IL23R/IL12RB1; IL17A; IL17F; IL21; IL22
IL6R/IL6ST -> STAT3
IL23R/IL12RB1 -> STAT3
CD4 --- LCK
LCK -> ZAP70
ZAP70 -> LAT
LAT -> PLCG1
LAT -> MAPK3/MAPK1; MAPK12 group; MAPK10/MAPK8/MAPK9 (indirect effect)
PLCG1 -> D-myo-Inositol 1,4,5-trisphosphate; Diacylglycerol
Diacylglycerol -> PRKCQ
MAPK12 group -> JUN (phosphorylation)
MAPK3/MAPK1 -> FOS (phosphorylation)
MAPK10/MAPK8/MAPK9 -> JUN (phosphorylation)
Calcium cation -> PPP3CB group (PPP3CB, PPP3CC, PPP3CA, PPP3R2, PPP3R1)
PPP3CB group -> NFATC2/NFATC1/NFATC3 (dephosphorylation)
NFATC2/NFATC1/NFATC3 => IL17A; IL17F; IL21; IL22
the complex of HSP90AB1/HSP90AA1 + AHR/100423621 [AHR] -> IL17A; IL17F; IL21; IL22 (indirect effect)
the complex of RORC + RORA => IL17A; IL17F; IL21; IL22
the complex of 698785 [TRBV] group (698785 [TRBV], 696306 [TRBV], 697904 [TRBV], 703029 [TRBV]) + 710149 [TRAV] + CD3E + CD3G + CD3D + CD247 --- ZAP70
CHUK/IKBKB/IKBKG phosphorylates NFKBIB/NFKBIA/NFKBIE
IL4 -> the complex of JAK1/JAK3/114669853 [JAK3] + IL4R/IL2RG
IL4R/IL2RG -> STAT6
STAT6 => GATA3
GATA3 =| RORC
IL27/EBI3 -> the complex of IL27RA + JAK1/JAK2 + TYK2
IFNG -> the complex of JAK1/JAK2 + IFNGR1/IFNGR2
IL27RA -> STAT1
STAT1 => TBX21
IFNGR1/IFNGR2 -> STAT1
TBX21 -| RUNX1
RUNX1 => RORC
SMAD2/SMAD3/SMAD4 => FOXP3
IL2 -> the complex of JAK1/JAK3/114669853 [JAK3] + IL2RA/IL2RB/IL2RG
Retinoate -> the complex of RARA + RXRA/RXRB/RXRG (indirect effect)
the complex of RARA + RXRA/RXRB/RXRG => FOXP3
IL2RA/IL2RB/IL2RG -> STAT5A/STAT5B
STAT5A/STAT5B => FOXP3
FOXP3 --- RUNX1
FOXP3 -| RORC
RORC => IL17A; IL17F; IL21; IL22

## Genes
IL1B (704701): interleukin-1 beta precursor [K04519]
IL1R1 (711726): interleukin-1 receptor type 1 [K04386]
IL1RAP (574387): interleukin-1 receptor accessory protein precursor [K04723]
MAPK12 (715745): mitogen-activated protein kinase 12 isoform X1 [K04441; EC 2.7.11.24]
MAPK11 (715794): mitogen-activated protein kinase 11 [K04441; EC 2.7.11.24]
MAPK14 (718976): mitogen-activated protein kinase 14 isoform X1 [K04441; EC 2.7.11.24]
MAPK13 (719085): mitogen-activated protein kinase 13 isoform X1 [K04441; EC 2.7.11.24]
MTOR (106992736): serine/threonine-protein kinase mTOR [K07203; EC 2.7.11.1]
IRF4 (722883): interferon regulatory factor 4 [K09445]
TGFB1 (106992315): transforming growth factor beta-1 proprotein isoform X2 [K13375]
TGFBR1 (714952): TGF-beta receptor type-1 isoform X2 [K04674; EC 2.7.11.30]
TGFBR2 (703088): TGF-beta receptor type-2 precursor [K04388; EC 2.7.11.30]
114675335: LOW QUALITY PROTEIN: TGF-beta receptor type-2-like [K04388; EC 2.7.11.30]
SMAD2 (697581): mothers against decapentaplegic homolog 2 [K04500]
SMAD3 (711355): mothers against decapentaplegic homolog 3 [K23605]
SMAD4 (701803): mothers against decapentaplegic homolog 4 [K04501]
IL21 (708125): interleukin-21 precursor [K05434]
IL21R (705759): interleukin-21 receptor [K05075]
IL2RG (641338): cytokine receptor common subunit gamma precursor [K05070]
JAK1 (677689): tyrosine-protein kinase JAK1 [K11217; EC 2.7.10.2]
JAK3 (720040): LOW QUALITY PROTEIN: tyrosine-protein kinase JAK3 [K11218; EC 2.7.10.2]
114669853: LOW QUALITY PROTEIN: tyrosine-protein kinase JAK3-like [K11218; EC 2.7.10.2]
IL6 (705819): interleukin-6 precursor [K05405]
IL6R (716690): interleukin-6 receptor subunit alpha isoform X2 [K05055]
IL6ST (574127): interleukin-6 receptor subunit beta precursor [K05060]
JAK2 (694184): tyrosine-protein kinase JAK2 [K04447; EC 2.7.10.2]
IL23A (712627): interleukin-23 subunit alpha precursor [K05426]
IL23R (700440): interleukin-23 receptor [K05065]
IL12RB1 (574199): interleukin-12 receptor subunit beta-1 [K05063]
TYK2 (574130): non-receptor tyrosine-protein kinase TYK2 isoform X1 [K11219; EC 2.7.10.2]
STAT3 (574128): signal transducer and activator of transcription 3 isoform X1 [K04692]
RORC (717052): nuclear receptor ROR-gamma isoform X1 [K08534]
RORA (704014): nuclear receptor ROR-alpha isoform X2 [K08532]
HIF1A (704678): hypoxia-inducible factor 1-alpha isoform X4 [K08268]
HSP90AB1 (702293): heat shock protein HSP 90-beta [K04079]
HSP90AA1 (708431): heat shock protein 90kDa alpha (cytosolic), class A member 1 [K04079]
AHR (714254): aryl hydrocarbon receptor [K09093]
100423621: aryl hydrocarbon receptor-like isoform X1 [K09093]
IL17A (708123): interleukin-17A [K05489]
IL17F (708220): interleukin-17F precursor [K05494]
IL22 (718047): interleukin-22 precursor [K05445]
MAMU-DRB1 (692100): major histocompatibility complex, class II, DR beta 1 precursor [K06752]
MAMU-DMA (717870): major histocompatibility complex, class II, DM alpha precursor [K06752]
MAMU-DPB (717969): major histocompatibility complex, class II, DP beta [K06752]
MAMU-DOA (717947): major histocompatibility complex, class II, DO alpha precursor [K06752]
MAMU-DPA (717992): major histocompatibility complex, class II, DP alpha [K06752]
MAMU-DOB (717702): major histocompatibility complex, class II, DO beta precursor [K06752]
MAMU-DRA (100187587): mamu class II histocompatibility antigen, DR alpha chain precursor [K06752]
MAMU-DQA1 (720582): major histocompatibility complex, class II, DQ alpha 1 precursor [K06752]
MAMU-DQB1 (716823): major histocompatibility complex, class II, DQ beta 1 precursor [K06752]
MAMU-DMB (100429857): major histocompatibility complex, class II, DM beta precursor [K06752]
MAMU-DRB5 (100428228): LOW QUALITY PROTEIN: MHC class II antigen, Mamu-DRB5 [K06752]
100428435: HLA class II histocompatibility antigen, DRB1-3 chain [K06752]
114669810: HLA class II histocompatibility antigen, DP alpha 1 chain [K06752]
114675357: HLA class II histocompatibility antigen, DP beta 1 chain-like [K06752]
106997902: DLA class II histocompatibility antigen, DR-1 beta chain-like isoform X1 [K06752]
CD4 (713807): T-cell surface glycoprotein CD4 precursor [K06454]
LCK (717704): tyrosine-protein kinase Lck isoform X1 [K05856; EC 2.7.10.2]
CD3E (699467): T-cell surface glycoprotein CD3 epsilon chain isoform X1 [K06451]
CD3G (705270): T-cell surface glycoprotein CD3 gamma chain precursor [K06452]
710149: T cell receptor alpha chain V region [K10784]
698785: T-cell receptor beta chain V region [K10785]
696306: T-cell receptor beta chain V region [K10785]
697904: T-cell receptor beta chain V region [K10785]
703029: T-cell receptor beta chain V region [K10785]
CD247 (697814): T-cell surface glycoprotein CD3 zeta chain precursor [K06453]
CD3D (699582): T-cell surface glycoprotein CD3 delta chain isoform X1 [K06450]
ZAP70 (707555): tyrosine-protein kinase ZAP-70 isoform X1 [K07360; EC 2.7.10.2]
LAT (704656): linker for activation of T-cells family member 1 isoform X2 [K07362]
PLCG1 (697069): 1-phosphatidylinositol 4,5-bisphosphate phosphodiesterase gamma-1 isoform X1 [K01116; EC 3.1.4.11]
PPP3CB (706955): serine/threonine-protein phosphatase 2B catalytic subunit beta isoform isoform X7 [K04348; EC 3.1.3.16]
PPP3CC (708233): serine/threonine-protein phosphatase 2B catalytic subunit gamma isoform isoform X2 [K04348; EC 3.1.3.16]
PPP3CA (709773): serine/threonine-protein phosphatase 2B catalytic subunit alpha isoform [K04348; EC 3.1.3.16]
PPP3R2 (574258): calcineurin subunit B type 2 [K06268]
PPP3R1 (100428682): calcineurin subunit B type 1 isoform X3 [K06268]
NFATC1 (698089): nuclear factor of activated T-cells, cytoplasmic 1 isoform X2 [K04446]
NFATC2 (710601): nuclear factor of activated T-cells, cytoplasmic 2 isoform X1 [K04446, K17332]
NFATC3 (702390): nuclear factor of activated T-cells, cytoplasmic 3 isoform X2 [K04446, K17333]
PRKCQ (722559): protein kinase C theta type [K18052; EC 2.7.11.13]
CHUK (709511): inhibitor of nuclear factor kappa-B kinase subunit alpha isoform X3 [K04467; EC 2.7.11.10]
IKBKB (704683): inhibitor of nuclear factor kappa-B kinase subunit beta [K07209; EC 2.7.11.10]
IKBKG (701237): NF-kappa-B essential modulator isoform X1 [K07210]
NFKBIA (695335): NF-kappa-B inhibitor alpha [K04734]
NFKBIB (694844): NF-kappa-B inhibitor beta [K02581]
NFKBIE (702498): LOW QUALITY PROTEIN: NF-kappa-B inhibitor epsilon [K05872]
NFKB1 (710324): nuclear factor NF-kappa-B p105 subunit [K02580]
RELA (715919): transcription factor p65 isoform X1 [K04735]
MAPK3 (708938): mitogen-activated protein kinase 3 isoform X1 [K04371; EC 2.7.11.24]
MAPK1 (698569): mitogen-activated protein kinase 1 [K04371; EC 2.7.11.24]
FOS (702077): proto-oncogene c-Fos [K04379]
MAPK10 (699736): mitogen-activated protein kinase 10 isoform 1 [K04440; EC 2.7.11.24]
MAPK8 (711115): mitogen-activated protein kinase 8 isoform X1 [K04440; EC 2.7.11.24]
MAPK9 (715782): mitogen-activated protein kinase 9 isoform X2 [K04440; EC 2.7.11.24]
JUN (716452): transcription factor AP-1 [K04448]
IL4 (574281): interleukin-4 precursor [K05430]
IL4R (705404): interleukin-4 receptor subunit alpha isoform X2 [K05071]
STAT6 (714159): signal transducer and activator of transcription 6 [K11225]
GATA3 (713840): trans-acting T-cell-specific transcription factor GATA-3 isoform X1 [K17895]
RUNX1 (696749): runt-related transcription factor 1 [K08367]
IL27 (708678): interleukin-27 subunit alpha [K22629]
EBI3 (721832): interleukin-27 subunit beta [K24476]
IL27RA (717549): interleukin-27 receptor subunit alpha [K19598]
IFNG (574282): interferon gamma precursor [K04687]
IFNGR1 (100423877): interferon gamma receptor 1 precursor [K05132]
IFNGR2 (699489): interferon gamma receptor 2 [K05133]
STAT1 (693650): signal transducer and activator of transcription 1-alpha/beta [K11220]
TBX21 (694044): T-box transcription factor TBX21 [K10166]
IL2 (708017): interleukin-2 precursor [K05429]
IL2RA (574300): interleukin-2 receptor subunit alpha precursor [K05068]
IL2RB (696331): interleukin-2 receptor subunit beta precursor [K05069]
STAT5A (574129): signal transducer and activator of transcription 5A isoform 2 [K11223]
STAT5B (709760): signal transducer and activator of transcription 5B isoform X1 [K11224]
FOXP3 (574303): forkhead box protein P3 [K10163]
RARA (700206): retinoic acid receptor alpha isoform X2 [K08527]
RXRA (722068): retinoic acid receptor RXR-alpha isoform X1 [K08524]
RXRB (717368): retinoic acid receptor RXR-beta isoform X2 [K08525]
RXRG (694807): retinoic acid receptor RXR-gamma [K08526]

## Compounds on the reference map, across all species
Calcium cation; Diacylglycerol; Retinoate; D-myo-Inositol 1,4,5-trisphosphate

## Related pathways
MAPK signaling pathway; Calcium signaling pathway; NF-kappa B signaling pathway; HIF-1 signaling pathway; TGF-beta signaling pathway; Cell adhesion molecules; Toll-like receptor signaling pathway; JAK-STAT signaling pathway; T cell receptor signaling pathway; Inflammatory bowel disease; Rheumatoid arthritis

## References
Muranski P and Restifo NP. Essentials of Th17 cell commitment and plasticity. Blood 121:2402-14 (2013) doi:10.1182/blood-2012-09-378653
O'Shea JJ et al. Signal transduction and Th17 cell differentiation. Microbes Infect 11:599-611 (2009) doi:10.1016/j.micinf.2009.04.007
Hirahara K et al. Signal transduction pathways and transcriptional regulation in Th17 cell differentiation. Cytokine Growth Factor Rev 21:425-34 (2010) doi:10.1016/j.cytogfr.2010.10.006
Chen Z et al. Signal transduction pathways and transcriptional regulation in the control of Th17 differentiation. Semin Immunol 19:400-8 (2007) doi:10.1016/j.smim.2007.10.015
Maddur MS et al. Th17 cells: biology, pathogenesis of autoimmune and inflammatory diseases, and therapeutic strategies. Am J Pathol 181:8-18 (2012) doi:10.1016/j.ajpath.2012.03.044
Hemdan NY et al. Key molecules in the differentiation and commitment program of T helper 17 (Th17) cells up-to-date. Immunol Lett 148:97-109 (2012) doi:10.1016/j.imlet.2012.09.007
Dong C. TH17 cells in development: an updated view of their molecular identity and genetic programming. Nat Rev Immunol 8:337-48 (2008) doi:10.1038/nri2295
Torchinsky MB and Blander JM. T helper 17 cells: discovery, function, and physiological trigger. Cell Mol Life Sci 67:1407-21 (2010) doi:10.1007/s00018-009-0248-3
Jetten AM. Retinoid-related orphan receptors (RORs): critical roles in development, immunity, circadian rhythm, and cellular metabolism. Nucl Recept Signal 7:e003 (2009) doi:10.1621/nrs.07003
Oestreich KJ and Weinmann AS. T-bet employs diverse regulatory mechanisms to repress transcription. Trends Immunol 33:78-83 (2012) doi:10.1016/j.it.2011.10.005
Manni ML et al. A tale of two cytokines: IL-17 and IL-22 in asthma and infection. Expert Rev Respir Med 8:25-42 (2014) doi:10.1586/17476348.2014.854167
Sha Y and Markovic-Plese S. A role of IL-1R1 signaling in the differentiation of Th17 cells and the development of autoimmune diseases. Self Nonself 2:35-42 (2011) doi:10.4161/self.2.1.15639
Nakayama T and Yamashita M. The TCR-mediated signaling pathways that control the direction of helper T cell differentiation. Semin Immunol 22:303-9 (2010) doi:10.1016/j.smim.2010.04.010
Lazarevic V et al. T-bet represses T(H)17 differentiation by preventing Runx1-mediated activation of the gene encoding RORgammat. Nat Immunol 12:96-104 (2011) doi:10.1038/ni.1969
Pan F et al. Hypoxia-inducible factor 1: A link between metabolism and T cell differentiation and a potential therapeutic target. Oncoimmunology 1:510-515 (2012) doi:10.4161/onci.19457
Veldhoen M et al. The aryl hydrocarbon receptor links TH17-cell-mediated autoimmunity to environmental toxins. Nature 453:106-9 (2008) doi:10.1038/nature06881
Deenick EK and Tangye SG. Autoimmunity: IL-21: a new player in Th17-cell differentiation. Immunol Cell Biol 85:503-5 (2007) doi:10.1038/sj.icb.7100114
Meka RR et al. IL-27-induced modulation of autoimmunity and its therapeutic potential. Autoimmun Rev 14:1131-41 (2015) doi:10.1016/j.autrev.2015.08.001
Park H et al. A distinct lineage of CD4 T cells regulates tissue inflammation by producing interleukin 17. Nat Immunol 6:1133-41 (2005) doi:10.1038/ni1261
Zhu S and Qian Y. IL-17/IL-17 receptor system in autoimmune disease: mechanisms and therapeutic potential. Clin Sci (Lond) 122:487-511 (2012) doi:10.1042/CS20110496
